A KEGG organism pathway
Organism: Parvicella tangerina (Prokaryotes > Bacteria > Bacteroidota > Parvicella)
Projected from a reference pathway through KEGG orthologs, so not all of it need apply to this organism.
Only part of this genome's gene assignments is listed here.

## Reaction sequence 1 (genes listed for only part of it)
1) Lycopene => gamma-Carotene. Reaction R05341.
2) gamma-Carotene => beta-Carotene. Reaction R03824.
3) beta-Carotene => beta-Cryptoxanthin. beta-Carotene + 2 Reduced ferredoxin + H+ + Oxygen <=> beta-Cryptoxanthin + 2 Oxidized ferredoxin + H2O (R07558, EC 1.14.15.24). Catalysed by beta-carotene 3-hydroxylase: CRYO30217_03156.
4) beta-Cryptoxanthin => Zeaxanthin. beta-Cryptoxanthin + 2 Reduced ferredoxin + H+ + Oxygen <=> Zeaxanthin + 2 Oxidized ferredoxin + H2O (R07559, EC 1.14.15.24). Catalysed by beta-carotene 3-hydroxylase: CRYO30217_03156.

## Further reactions
* 15-cis-Phytoene => all-trans-Phytofluene. 15-cis-Phytoene + Acceptor <=> all-trans-Phytofluene + Reduced acceptor (R09692, EC 1.3.99.28, 1.3.99.29, 1.3.99.31). Catalysed by phytoene desaturase: carA2 (CRYO30217_03161).
* all-trans-Phytofluene => all-trans-zeta-Carotene. all-trans-Phytofluene + Acceptor <=> all-trans-zeta-Carotene + Reduced acceptor (R04787, EC 1.3.99.28, 1.3.99.29, 1.3.99.31). Catalysed by phytoene desaturase: carA2.
* all-trans-zeta-Carotene => all-trans-Neurosporene. all-trans-zeta-Carotene + Reduced acceptor + Oxygen <=> all-trans-Neurosporene + 2 H2O + Acceptor (R04798, EC 1.3.99.26, 1.3.99.28, 1.3.99.31). Catalysed by phytoene desaturase: carA2.
* all-trans-Neurosporene => Lycopene. all-trans-Neurosporene + Reduced acceptor + Oxygen <=> Lycopene + Acceptor + 2 H2O (R04800, EC 1.3.99.26, 1.3.99.31). Catalysed by phytoene desaturase: carA2.
* alpha-Carotene => Zeinoxanthin. alpha-Carotene + 2 Reduced ferredoxin + H+ + Oxygen <=> Zeinoxanthin + 2 Oxidized ferredoxin + H2O (R07530, EC 1.14.15.24). Catalysed by beta-carotene 3-hydroxylase: CRYO30217_03156.
* Canthaxanthin => Phoenicoxanthin. Canthaxanthin + 2 Reduced ferredoxin + H+ + Oxygen <=> Phoenicoxanthin + 2 Oxidized ferredoxin + H2O (R07568, EC 1.14.15.24). Catalysed by beta-carotene 3-hydroxylase: CRYO30217_03156.
* Phoenicoxanthin => Astaxanthin. Phoenicoxanthin + 2 Reduced ferredoxin + H+ + Oxygen <=> Astaxanthin + 2 Oxidized ferredoxin + H2O (R07572, EC 1.14.15.24). Catalysed by beta-carotene 3-hydroxylase: CRYO30217_03156.
* alpha-Cryptoxanthin => Lutein. alpha-Cryptoxanthin + 2 Reduced ferredoxin + H+ + Oxygen <=> Lutein + 2 Oxidized ferredoxin + H2O (R07851, EC 1.14.15.24). Catalysed by beta-carotene 3-hydroxylase: CRYO30217_03156.
* Echinenone => 3'-Hydroxyechinenone. Echinenone + 2 Reduced ferredoxin + H+ + Oxygen <=> 3'-Hydroxyechinenone + 2 Oxidized ferredoxin + H2O (R07561, EC 1.14.15.24). Catalysed by beta-carotene 3-hydroxylase: CRYO30217_03156.
* 3'-Hydroxyechinenone => Adonixanthin. 3'-Hydroxyechinenone + 2 Reduced ferredoxin + H+ + Oxygen <=> Adonixanthin + 2 Oxidized ferredoxin + H2O (R07569, EC 1.14.15.24). Catalysed by beta-carotene 3-hydroxylase: CRYO30217_03156.
* Echinenone => 3-Hydroxyechinenone. Echinenone + 2 Reduced ferredoxin + H+ + Oxygen <=> 3-Hydroxyechinenone + 2 Oxidized ferredoxin + H2O (R07562, EC 1.14.15.24). Catalysed by beta-carotene 3-hydroxylase: CRYO30217_03156.
* 3-Hydroxyechinenone => Adonixanthin. 3-Hydroxyechinenone + 2 Reduced ferredoxin + H+ + Oxygen <=> Adonixanthin + 2 Oxidized ferredoxin + H2O (R07570, EC 1.14.15.24). Catalysed by beta-carotene 3-hydroxylase: CRYO30217_03156.

The pathway described above: Carotenoid biosynthesis - Parvicella tangerina
KEGG pathway ptan00906
Class: Metabolism > Metabolism of terpenoids and polyketides
